AGORA2 Lactobacillus mindensis DSM 14500: Nucleotide salvage pathway
Organism: Lactobacillus mindensis DSM 14500
4 reactions and 4 genes.
Reactions are grouped by the subsystem they have in other AGORA2 strains.

- Adenine + 5-Phospho-alpha-D-ribose 1-diphosphate => AMP + Diphosphate in the cytoplasm. Adenine Phosphoribosyltransferase (EC 2.4.2.7, 2.4.2.8), encoded by FD29_RS09720.
- Guanine + 5-Phospho-alpha-D-ribose 1-diphosphate => GMP + Diphosphate in the cytoplasm. Guanine Phosphoribosyltransferase (EC 2.4.2.22, 2.4.2.7, 2.4.2.8), encoded by FD29_RS06480.
- Hypoxanthine + 5-Phospho-alpha-D-ribose 1-diphosphate => IMP + Diphosphate in the cytoplasm. Hypoxanthine Phosphoribosyltransferase (Hypoxanthine) (EC 2.4.2.8), encoded by FD29_RS06480.
- 5-Phospho-alpha-D-ribose 1-diphosphate + uracil => Diphosphate + UMP in the cytoplasm. uracil phosphoribosyltransferase (EC 2.4.2.9), encoded by (FD29_RS00805 or FD29_RS04470) and FD29_RS00805.